Quinolate metabolism in Ornithorhynchus anatinus

Class: Secondary metabolite metabolism. Proteins placed by automatic annotation (unreviewed entries).

Member: aminocarboxymuconate-semialdehyde decarboxylase (EC 4.1.1.45). Genes: ACMSD (F7E307)
  (2Z,4Z)-2-amino-3-carboxymuconate 6-semialdehyde + H(+) = 2-aminomuconate 6-semialdehyde + CO2 [RHEA:16557]
